A KEGG organism pathway
Organism: Frieseomelitta varia (Eukaryotes > Animals > Insects > Hymenoptera)
Genes are placed on KEGG's reference pathway by orthology. The organism may not use every step.

[Reactions]
  2-Oxo-3-hydroxy-4-phosphobutanoate <=> O-Phospho-4-hydroxy-L-threonine. O-Phospho-4-hydroxy-L-threonine + 2-Oxoglutarate <=> 2-Oxo-3-hydroxy-4-phosphobutanoate + L-Glutamate (R05085, EC 2.6.1.52). Catalysed by phosphoserine aminotransferase: 122538063.
  Pyridoxine phosphate => Pyridoxal phosphate. Pyridoxine phosphate + Oxygen <=> Hydrogen peroxide + Pyridoxal phosphate (R00278, EC 1.4.3.5). Catalysed by pyridoxamine 5'-phosphate oxidase: 122529390, 122527023.
  Pyridoxal => Pyridoxal phosphate. ATP + Pyridoxal <=> ADP + Pyridoxal phosphate (R00174, EC 2.7.1.35). Catalysed by pyridoxine kinase: Pdxk (122529053).
  Pyridoxal phosphate => Pyridoxal. Pyridoxal phosphate + H2O <=> Pyridoxal + Orthophosphate (R00173, EC 3.1.3.74). Catalysed by pyridoxal phosphate phosphatase PHOSPHO2: 122538254.
  Pyridoxine <=> Pyridoxal. Pyridoxine + Oxygen <=> Pyridoxal + Hydrogen peroxide (R01711, EC 1.4.3.5). Catalysed by pyridoxamine 5'-phosphate oxidase: 122529390, 122527023.
  Pyridoxine => Pyridoxine phosphate. ATP + Pyridoxine <=> ADP + Pyridoxine phosphate (R01909, EC 2.7.1.35). Catalysed by pyridoxine kinase: Pdxk.
  Pyridoxine phosphate => Pyridoxine. Pyridoxine + Orthophosphate <=> Pyridoxine phosphate + H2O (R01911, EC 3.1.3.74). Catalysed by pyridoxal phosphate phosphatase PHOSPHO2: 122538254.
  Pyridoxamine phosphate => Pyridoxal phosphate. Pyridoxamine phosphate + H2O + Oxygen <=> Pyridoxal phosphate + Ammonia + Hydrogen peroxide (R00277, EC 1.4.3.5). Catalysed by pyridoxamine 5'-phosphate oxidase: 122529390, 122527023.
  Pyridoxamine <=> Pyridoxal. Pyridoxamine + H2O + Oxygen <=> Pyridoxal + Ammonia + Hydrogen peroxide (R01710, EC 1.4.3.5). Catalysed by pyridoxamine 5'-phosphate oxidase: 122529390, 122527023.
  Pyridoxamine => Pyridoxamine phosphate. ATP + Pyridoxamine <=> ADP + Pyridoxamine phosphate (R02493, EC 2.7.1.35). Catalysed by pyridoxine kinase: Pdxk.
  Pyridoxamine phosphate => Pyridoxamine. Pyridoxamine + Orthophosphate <=> Pyridoxamine phosphate + H2O (R02494, EC 3.1.3.74). Catalysed by pyridoxal phosphate phosphatase PHOSPHO2: 122538254.

The pathway described above: Vitamin B6 metabolism - Frieseomelitta varia
KEGG pathway fvi00750
Class: Metabolism > Metabolism of cofactors and vitamins
